# Lysine degradation - Devosia sp. H5989
KEGG pathway deq00310
Organism: Devosia sp. H5989 (Prokaryotes > Bacteria > Alphaproteobacteria > Devosia)
Genes are placed on KEGG's reference pathway by orthology. The organism may not use every step.
Class: Metabolism > Amino acid metabolism

[Lysine degradation, bacteria, L-lysine => succinate (module M00956, partly present)]
Step 1: L-Lysine => Cadaverine. Reaction R00462. No gene is listed for this step.
Step 2: Cadaverine => 5-Aminopentanal. Reaction R12214. No gene is listed for this step.
Step 3: 5-Aminopentanal => 5-Aminopentanoate. 5-Aminopentanal + NAD+ + H2O <=> 5-Aminopentanoate + NADH + H+ (R12215, EC 1.2.1.19). Catalysed by aminobutyraldehyde dehydrogenase: XM25_12825, XM25_20880.
Step 4: 5-Aminopentanoate <=> 5-Oxopentanoate. 5-Aminopentanoate + 2-Oxoglutarate <=> 5-Oxopentanoate + L-Glutamate (R02274, EC 2.6.1.48). Catalysed by 4-aminobutyrate aminotransferase / (S)-3-amino-2-methylpropionate transaminase / 5-aminovalerate transaminase: XM25_20920.
Step 5: 5-Oxopentanoate <=> Glutarate. 5-Oxopentanoate + NAD+ + H2O <=> Glutarate + NADH + H+ (R02401, EC 1.2.1.20). Catalysed by succinate-semialdehyde dehydrogenase / glutarate-semialdehyde dehydrogenase: XM25_18545, gabD (XM25_20925), gabD (XM25_03640), XM25_09000.
Step 6: Glutarate + 2-Oxoglutarate => (S)-2-Hydroxyglutarate + Succinate. Reaction R12216. No gene is listed for this step.
Step 7: (S)-2-Hydroxyglutarate => 2-Oxoglutarate. (S)-2-Hydroxyglutarate + Quinone <=> 2-Oxoglutarate + Hydroquinone (R12217, EC 1.1.5.13). Catalysed by (S)-2-hydroxyglutarate dehydrogenase: XM25_05830.

[Further reactions]
  Crotonoyl-CoA => (S)-3-Hydroxybutanoyl-CoA. (S)-3-Hydroxybutanoyl-CoA <=> Crotonoyl-CoA + H2O (R03026, EC 4.2.1.17). Catalysed by 3-hydroxyacyl-CoA dehydrogenase / enoyl-CoA hydratase / 3-hydroxybutyryl-CoA epimerase: XM25_14550.
  (S)-3-Hydroxybutanoyl-CoA <=> Acetoacetyl-CoA. (S)-3-Hydroxybutanoyl-CoA + NAD+ <=> Acetoacetyl-CoA + NADH + H+ (R01975, EC 1.1.1.35). Catalysed by 3-hydroxyacyl-CoA dehydrogenase / enoyl-CoA hydratase / 3-hydroxybutyryl-CoA epimerase: XM25_14550.
  Acetoacetyl-CoA => Acetyl-CoA. 2 Acetyl-CoA <=> CoA + Acetoacetyl-CoA (R00238, EC 2.3.1.9). Catalysed by acetyl-CoA C-acetyltransferase: XM25_14545, XM25_08380.
  Delta1-Piperideine-2-carboxylate => L-Pipecolate. L-Pipecolate + NADP+ <=> Delta1-Piperideine-2-carboxylate + NADPH + H+ (R02203, EC 1.5.1.21). Catalysed by delta1-piperideine-2-carboxylate reductase: XM25_15055.
  [Dihydrolipoyllysine-residue succinyltransferase] S-glutaryldihydrolipoyllysine => Glutaryl-CoA. Glutaryl-CoA + Enzyme N6-(dihydrolipoyl)lysine <=> CoA + [Dihydrolipoyllysine-residue succinyltransferase] S-glutaryldihydrolipoyllysine (R02571, EC 2.3.1.61). Catalysed by 2-oxoglutarate dehydrogenase E2 component (dihydrolipoamide succinyltransferase): XM25_17285.
  Enzyme N6-(dihydrolipoyl)lysine => Enzyme N6-(lipoyl)lysine. Enzyme N6-(dihydrolipoyl)lysine + NAD+ <=> Enzyme N6-(lipoyl)lysine + NADH + H+ (R07618, EC 1.8.1.4). Catalysed by dihydrolipoyl dehydrogenase: XM25_17270, XM25_06725.
  L-Lysine <=> (3S)-3,6-Diaminohexanoate (R00461, EC 5.4.3.2). Catalysed by lysine 2,3-aminomutase: XM25_03405.
  4-Trimethylammoniobutanal => 4-Trimethylammoniobutanoate. 4-Trimethylammoniobutanal + NAD+ + H2O <=> 4-Trimethylammoniobutanoate + NADH + H+ (R03283, EC 1.2.1.3). Catalysed by aldehyde dehydrogenase (NAD+): XM25_19245, XM25_22185.

[Compounds on the reference map, across all species]
Acetyl-CoA; 2-Oxoglutarate; Glycine; Succinate; L-Lysine; Thiamin diphosphate; Butanoyl-CoA; Acetoacetate; 2-Oxoadipate; Acetoacetyl-CoA; L-Pipecolate; 5-Aminopentanoate; N6-(L-1,3-Dicarboxypropyl)-L-lysine; (S)-2,3,4,5-Tetrahydropyridine-2-carboxylate; Carnitine; Glutarate; Glutaryl-CoA; D-Lysine; Crotonoyl-CoA; L-2-Aminoadipate; 5-Aminopentanamide; (R)-2-Hydroxyglutarate; (3S)-3,6-Diaminohexanoate; (S)-3-Hydroxybutanoyl-CoA; 4-Trimethylammoniobutanal; 4-Trimethylammoniobutanoate; (3S,5S)-3,5-Diaminohexanoate; Procollagen 5-hydroxy-L-lysine; (3S)-3-Hydroxy-N6,N6,N6-trimethyl-L-lysine; Cadaverine; Protein lysine; N6-Acetyl-L-lysine; 5-Acetamidopentanoate; (S)-2-Hydroxyglutarate; 6-Amino-2-oxohexanoate; 5-Oxopentanoate; 5-Phosphooxy-L-lysine; (S)-5-Amino-3-oxohexanoic acid; N6,N6,N6-Trimethyl-L-lysine; D-Lysopine; L-2-Aminoadipate 6-semialdehyde; Delta1-Piperideine-2-carboxylate; 5-(D-Galactosyloxy)-L-lysine-procollagen; (2R,5S)-2,5-Diaminohexanoate; L-3-Aminobutyryl-CoA; Protein N6-methyl-L-lysine; Protein N6,N6-dimethyl-L-lysine; Protein N6,N6,N6-trimethyl-L-lysine; 6-Acetamido-2-oxohexanoate; 2-Amino-5-oxohexanoate; [Dihydrolipoyllysine-residue succinyltransferase] S-glutaryldihydrolipoyllysine; 5-Aminopentanal; Enzyme N6-(lipoyl)lysine; Enzyme N6-(dihydrolipoyl)lysine; L-Hydroxylysine; 4-Carboxy-1-hydroxybutyryl-ThPP

[Related pathways]
  Citrate cycle (TCA cycle); Lysine biosynthesis; Penicillin and cephalosporin biosynthesis; Biotin metabolism
